Organism: Scytalopus superciliaris. Proteins placed by automatic annotation (unreviewed entries).

Member: leukotriene-A4 hydrolase (EC 3.3.2.6). Genes: Lta4h (SCYSUP_R08261, A0A7L1YAW4)
  leukotriene A4 + H2O = leukotriene B4 [RHEA:22324]

Pathway: leukotriene B4 biosynthesis (lipid metabolism) in Scytalopus superciliaris.
